Glycogen biosynthesis in Panthera leo

Class: Glycan biosynthesis. Proteins placed by automatic annotation (unreviewed entries).

Member: glycogen(starch) synthase (EC 2.4.1.11). Genes: ENSPLOG00000010148.1 (A0A8C8X5I2), GYS2 (A0A8C8X669)
  [(1->4)-alpha-D-glucosyl](n) + UDP-alpha-D-glucose = [(1->4)-alpha-D-glucosyl](n+1) + UDP + H(+) [RHEA:18549]
Member: UTP--glucose-1-phosphate uridylyltransferase (EC 2.7.7.9). Genes: UGP2 (A0A8C8WA38)
  alpha-D-glucose 1-phosphate + UTP + H(+) = UDP-alpha-D-glucose + diphosphate [RHEA:19889]
